A KEGG organism pathway
Organism: Geomonas paludis (Prokaryotes > Bacteria > Thermodesulfobacteriota > Geomonas)
Derived from the reference map by orthology, which does not show that the pathway is active here.

Reaction sequence 1:
Step 1: Glycine + Lipoylprotein <=> [Protein]-S8-aminomethyldihydrolipoyllysine + CO2 (R03425, EC 1.4.4.2). Catalysed by glycine cleavage system P protein (glycine dehydrogenase) subunit 1: gcvPA (M1B72_19765); glycine cleavage system P protein (glycine dehydrogenase) subunit 2: gcvPB (M1B72_19760).
Step 2: [Protein]-S8-aminomethyldihydrolipoyllysine + Tetrahydrofolate <=> Dihydrolipoylprotein + 5,10-Methylenetetrahydrofolate + Ammonia (R04125, EC 2.1.2.10). Catalysed by glycine cleavage system T protein (aminomethyltransferase): gcvT (M1B72_19775).
Step 3: Dihydrolipoylprotein => Lipoylprotein. Dihydrolipoylprotein + NAD+ <=> Lipoylprotein + NADH + H+ (R03815, EC 1.8.1.4). Catalysed by dihydrolipoyl dehydrogenase: lpdA (M1B72_18140).
Step 4: From the substrate of step 2: Glycine + Tetrahydrofolate => Ammonia + 5,10-Methylenetetrahydrofolate. Glycine + Tetrahydrofolate + NAD+ <=> 5,10-Methylenetetrahydrofolate + Ammonia + CO2 + NADH + H+ (R01221, EC 1.4.1.27). Catalysed by glycine cleavage system P protein (glycine dehydrogenase) subunit 1: gcvPA; glycine cleavage system P protein (glycine dehydrogenase) subunit 2: gcvPB; dihydrolipoyl dehydrogenase: lpdA; glycine cleavage system T protein (aminomethyltransferase): gcvT; glycine cleavage system H protein: gcvH (M1B72_07705), gcvH (M1B72_19770).

Reaction sequence 2 (genes listed for only part of it):
Step 1: L-Aspartate => 4-Phospho-L-aspartate. ATP + L-Aspartate <=> ADP + 4-Phospho-L-aspartate (R00480, EC 2.7.2.4). Catalysed by aspartate kinase: M1B72_06030.
Step 2: 4-Phospho-L-aspartate => L-Aspartate 4-semialdehyde. L-Aspartate 4-semialdehyde + Orthophosphate + NADP+ <=> 4-Phospho-L-aspartate + NADPH + H+ (R02291, EC 1.2.1.11). Catalysed by aspartate-semialdehyde dehydrogenase: asd (M1B72_04260), M1B72_04265.
Step 3: L-Aspartate 4-semialdehyde <=> L-Homoserine. L-Homoserine + NAD+ <=> L-Aspartate 4-semialdehyde + NADH + H+ (R01773, EC 1.1.1.3). Catalysed by homoserine dehydrogenase: M1B72_15290. Alternatively: L-Homoserine + NADP+ <=> L-Aspartate 4-semialdehyde + NADPH + H+ (R01775, EC 1.1.1.3). Catalysed by homoserine dehydrogenase: M1B72_15290.
Step 4: L-Homoserine => O-Phospho-L-homoserine. Reaction R01771. No gene is listed for this step.
Step 5: O-Phospho-L-homoserine => L-Threonine. O-Phospho-L-homoserine + H2O <=> L-Threonine + Orthophosphate (R01466, EC 4.2.3.1). Catalysed by threonine synthase: thrC (M1B72_06210).

Further reactions:
* Glycine <=> L-Serine. 5,10-Methylenetetrahydrofolate + Glycine + H2O <=> Tetrahydrofolate + L-Serine (R00945, EC 2.1.2.1). Catalysed by glycine hydroxymethyltransferase: M1B72_15625.
* L-Serine => Pyruvate. L-Serine <=> Pyruvate + Ammonia (R00220, EC 4.3.1.19). Catalysed by threonine dehydratase: ilvA (M1B72_02160).
* 3-Phospho-D-glycerate <=> 3-Phosphonooxypyruvate. 3-Phospho-D-glycerate + NAD+ <=> 3-Phosphonooxypyruvate + NADH + H+ (R01513, EC 1.1.1.95). Catalysed by D-3-phosphoglycerate dehydrogenase / 2-oxoglutarate reductase: serA (M1B72_12075).
* L-Threonine <=> Glycine. L-Threonine <=> Glycine + Acetaldehyde (R00751, EC 4.1.2.48). Catalysed by threonine aldolase: ltaE (M1B72_03560), M1B72_09480.
* Glycine <=> L-2-Amino-3-oxobutanoic acid. Acetyl-CoA + Glycine <=> CoA + L-2-Amino-3-oxobutanoic acid (R00371, EC 2.3.1.29). Catalysed by glycine C-acetyltransferase: bioF (M1B72_03830), M1B72_22120.
* Glycine <=> L-Allothreonine. L-Allothreonine <=> Glycine + Acetaldehyde (R06171, EC 4.1.2.48). Catalysed by threonine aldolase: ltaE, M1B72_09480.
* L-Threonine => 2-Oxobutanoate. L-Threonine <=> 2-Oxobutanoate + Ammonia (R00996, EC 4.3.1.19). Catalysed by threonine dehydratase: ilvA.
* L-Threonine => L-2-Amino-3-oxobutanoic acid. L-Threonine + NAD+ <=> L-2-Amino-3-oxobutanoic acid + NADH + H+ (R01465, EC 1.1.1.103). Catalysed by threonine 3-dehydrogenase: tdh (M1B72_22115).
* L-Serine => Phosphatidylserine. CDP-diacylglycerol + L-Serine <=> CMP + Phosphatidylserine (R01800, EC 2.7.8.8). Catalysed by CDP-diacylglycerol---serine O-phosphatidyltransferase: pssA (M1B72_13935).
* L-Serine => L-Tryptophan. L-Serine + Indoleglycerol phosphate <=> L-Tryptophan + D-Glyceraldehyde 3-phosphate + H2O (R02722, EC 4.2.1.20). Catalysed by tryptophan synthase alpha chain: trpA (M1B72_16965); tryptophan synthase beta chain: trpB (M1B72_16825); tryptophan synthase beta chain: M1B72_12085.
* D-Glycerate <=> Hydroxypyruvate. D-Glycerate + NAD+ <=> Hydroxypyruvate + NADH + H+ (R01388, EC 1.1.1.29). Catalysed by glycerate dehydrogenase: M1B72_08135, M1B72_20345.
* D-Glycerate => 2-Phospho-D-glycerate. D-Glycerate + ATP <=> 2-Phospho-D-glycerate + ADP (R08572, EC 2.7.1.165). Catalysed by glycerate 2-kinase: M1B72_02525.
* 2-Phospho-D-glycerate <=> 3-Phospho-D-glycerate (R01518, EC 5.4.2.11, 5.4.2.12). Catalysed by 2,3-bisphosphoglycerate-dependent phosphoglycerate mutase: gpmA (M1B72_03035); 2,3-bisphosphoglycerate-independent phosphoglycerate mutase: gpmI (M1B72_01725); 2,3-bisphosphoglycerate-independent phosphoglycerate mutase: M1B72_09315.

The pathway described above: Glycine, serine and threonine metabolism - Geomonas paludis
KEGG pathway gpl00260
Class: Metabolism > Amino acid metabolism

Serine is derived from 3-phospho-D-glycerate, an intermediate of glycolysis, and glycine is derived from serine. Threonine is an essential amino acid, which animals cannot synthesize. In bacteria and plants, threonine is derived from aspartate.

Modules complete in this genome:
* Glycine cleavage system (M00621)
